# Carbohydrate metabolism > starch metabolism > biosynthesis

Organism: Carpinus fangiana
Source: MapMan bin assignment (PLAZA 5.0)

Carbohydrate metabolism > starch metabolism > biosynthesis > plastidial phosphoglucose isomerase (1):
Cfa013696

Carbohydrate metabolism > starch metabolism > biosynthesis > ADP-glucose pyrophosphorylase (6):
Cfa013857, Cfa015602, Cfa014191, Cfa002344, Cfa004980, Cfa008529

Carbohydrate metabolism > starch metabolism > biosynthesis > starch synthase activities (6):
Cfa000217, Cfa006813, Cfa007565, Cfa007827, Cfa011899, Cfa016235

Carbohydrate metabolism > starch metabolism > biosynthesis > starch branching enzyme (3):
- Cfa025650
- Cfa014084
- Cfa016560

Carbohydrate metabolism > starch metabolism > biosynthesis > ISA1-ISA2 isoamylase-type starch debranching complex (2):
Cfa006105, Cfa020723

Identifier: 3.2.2
Parent bin: Carbohydrate metabolism > starch metabolism
Child terms with annotated genes: Carbohydrate metabolism > starch metabolism > biosynthesis > plastidial phosphoglucose isomerase (1); Carbohydrate metabolism > starch metabolism > biosynthesis > ADP-glucose pyrophosphorylase (6); Carbohydrate metabolism > starch metabolism > biosynthesis > starch synthase activities (6); Carbohydrate metabolism > starch metabolism > biosynthesis > starch branching enzyme (3); Carbohydrate metabolism > starch metabolism > biosynthesis > ISA1-ISA2 isoamylase-type starch debranching complex (2)
